Organism: Aminithiophilus ramosus J.5.4.2-T.3.5.2, genome GCF_018069705.1 (Synergistota); 6 of 11 orthologous groups of one pathway present.

- ThiD, Hydroxymethylpyrimidine/phosphomethylpyrimidine kinase (COG0351; EC 2.7.1.49;EC 2.7.4.7): KAR29_RS13200 (WP_274373458.1, 270 aa)
  4-amino-5-hydroxymethyl-2-methylpyrimidine + ATP = 4-amino-2-methyl-5-(phosphooxymethyl)pyrimidine + ADP + H(+); 4-amino-2-methyl-5-(phosphooxymethyl)pyrimidine + ATP = 4-amino-2-methyl-5-(diphosphooxymethyl)pyrimidine + ADP
- ThiS, Sulfur carrier protein ThiS (COG2104): KAR29_RS08280 (WP_274372529.1, 65 aa)
- ThiE, Thiamine monophosphate synthase (COG0352; EC 2.5.1.3): KAR29_RS13190 (WP_274373456.1, 208 aa)
  (1) 2-[(2R,5Z)-2-carboxy-4-methylthiazol-5(2H)-ylidene]ethyl phosphate + 4-amino-2-methyl-5-(diphosphooxymethyl)pyrimidine + 2 H(+) = thiamine phosphate + CO2 + diphosphate. (2) 2-(2-carboxy-4-methylthiazol-5-yl)ethyl phosphate + 4-amino-2-methyl-5-(diphosphooxymethyl)pyrimidine + 2 H(+) = thiamine phosphate + CO2 + diphosphate. (3) 4-methyl-5-(2-phosphooxyethyl)-thiazole + 4-amino-2-methyl-5-(diphosphooxymethyl)pyrimidine + H(+) = thiamine phosphate + diphosphate
- ThiH, 2-iminoacetate synthase ThiH (COG1060; EC 4.1.99.19): KAR29_RS00225 (WP_274373648.1, 497 aa)
  L-tyrosine + S-adenosyl-L-methionine + NADPH = 2-iminoacetate + 4-methylphenol + 5'-deoxyadenosine + L-methionine + NADP(+)
- ThiM, Hydroxyethylthiazole kinase (COG2145; EC 2.7.1.50): KAR29_RS13195 (WP_274373457.1, 263 aa)
  5-(2-hydroxyethyl)-4-methylthiazole + ATP = 4-methyl-5-(2-phosphooxyethyl)-thiazole + ADP + H(+)
- ThiN, Thiamine pyrophosphokinase (COG1564; EC 2.7.6.2): KAR29_RS06880 (WP_274374852.1, 240 aa)
  thiamine + ATP = thiamine diphosphate + AMP + H(+)
Not found in this genome: ThiC (COG0422), ThiI (COG0301), ThiG (COG2022), ThiL (COG0611), ThiR (COG1992)

Pathway or system: Thiamine biosynthesis.
